Vesicle trafficking > post-Golgi trafficking > vesicle tethering > RAB-GTPase activities > C-class RAB GTPase
Micromonas commoda, MapMan bin assignment (PLAZA 5.0)

Identifier: 22.3.4.1.3
Parent bin: Vesicle trafficking > post-Golgi trafficking > vesicle tethering > RAB-GTPase activities

Genes assigned to this bin (1):
- MCO05G335
